# Lipopolysaccharide biosynthesis - Methylacidiphilum caldifontis
KEGG pathway mcao00540
Organism: Methylacidiphilum caldifontis (Prokaryotes > Bacteria > Verrucomicrobiota > Methylacidiphilum)
Projected from a reference pathway through KEGG orthologs, so not all of it need apply to this organism.
Class: Metabolism > Glycan biosynthesis and metabolism

Lipopolysaccharide (LPS) is the major component of the outer membrane of Gram-negative bacteria consisting of three domains: a hydrophobic anchor called lipid A, a non-repeating core oligosaccharide (OS) and a repetitive glycan polymer called O-antigen or O-polysaccharide (O-PS). The enzymes for the biosynthesis of lipid A are well conserved among Gram-negative bacterial species. The core OS connecting lipid A with O-antigen is divided into inner and outer parts. Five core types, K-12 and R1-R4, are identified in Escherichia coli, with the common inner part composed of Kdo (ketodeoxyoctulosonic acid) and Hep (heptose) residues and the outer part made of various sugar residues. O-antigen is the most variable part used for serotyping of pathogenic Escherichia coli, where about 170 types are known. All three domains are involved in toxicity, pathogenicity, antimicrobial resistance and other activities.

KDO2-lipid A biosynthesis, Raetz pathway, LpxL-LpxM type (module M00060, partly present):
1. UDP-N-acetyl-alpha-D-glucosamine => UDP-3-O-(3-hydroxytetradecanoyl)-N-acetylglucosamine. (3R)-3-Hydroxytetradecanoyl-[acyl-carrier protein] + UDP-N-acetyl-alpha-D-glucosamine <=> Acyl-carrier protein + UDP-3-O-(3-hydroxytetradecanoyl)-N-acetylglucosamine (R04567, EC 2.3.1.129). Catalysed by UDP-N-acetylglucosamine acyltransferase: lpxA (IT6_05210), lpxA (IT6_07340).
2. UDP-3-O-(3-hydroxytetradecanoyl)-N-acetylglucosamine => UDP-3-O-(3-hydroxytetradecanoyl)-D-glucosamine. UDP-3-O-(3-hydroxytetradecanoyl)-N-acetylglucosamine + H2O <=> UDP-3-O-(3-hydroxytetradecanoyl)-D-glucosamine + Acetate (R04587, EC 3.5.1.108). Catalysed by UDP-3-O-[3-hydroxymyristoyl] N-acetylglucosamine deacetylase / 3-hydroxyacyl-[acyl-carrier-protein] dehydratase: IT6_05215.
3. UDP-3-O-(3-hydroxytetradecanoyl)-D-glucosamine => UDP-2,3-bis(3-hydroxytetradecanoyl)glucosamine. UDP-3-O-(3-hydroxytetradecanoyl)-D-glucosamine + (3R)-3-Hydroxytetradecanoyl-[acyl-carrier protein] <=> UDP-2,3-bis(3-hydroxytetradecanoyl)glucosamine + Acyl-carrier protein (R04550, EC 2.3.1.191). Catalysed by UDP-3-O-[3-hydroxymyristoyl] glucosamine N-acyltransferase: lpxD (IT6_02905).
4. UDP-2,3-bis(3-hydroxytetradecanoyl)glucosamine => Lipid X. UDP-2,3-bis(3-hydroxytetradecanoyl)glucosamine + H2O <=> UMP + Lipid X (R04549, EC 3.6.1.54). Catalysed by UDP-2,3-diacylglucosamine hydrolase: lpxI (IT6_08255).
5. UDP-2,3-bis(3-hydroxytetradecanoyl)glucosamine + Lipid X => Lipid A disaccharide. UDP-2,3-bis(3-hydroxytetradecanoyl)glucosamine + Lipid X <=> UDP + Lipid A disaccharide (R04606, EC 2.4.1.182). Catalysed by lipid-A-disaccharide synthase: lpxB (IT6_08265).
6. Lipid A disaccharide => 2,3,2'3'-Tetrakis(3-hydroxytetradecanoyl)-D-glucosaminyl-1,6-beta-D-glucosamine 1,4'-bisphosphate. ATP + Lipid A disaccharide <=> ADP + 2,3,2'3'-Tetrakis(3-hydroxytetradecanoyl)-D-glucosaminyl-1,6-beta-D-glucosamine 1,4'-bisphosphate (R04657, EC 2.7.1.130). Catalysed by tetraacyldisaccharide 4'-kinase: lpxK (IT6_04290).
7. 2,3,2'3'-Tetrakis(3-hydroxytetradecanoyl)-D-glucosaminyl-1,6-beta-D-glucosamine 1,4'-bisphosphate => 3-Deoxy-D-manno-octulosonyl-lipid IV(A). 2,3,2'3'-Tetrakis(3-hydroxytetradecanoyl)-D-glucosaminyl-1,6-beta-D-glucosamine 1,4'-bisphosphate + CMP-3-deoxy-D-manno-octulosonate <=> 3-Deoxy-D-manno-octulosonyl-lipid IV(A) + CMP (R04658, EC 2.4.99.12). Catalysed by 3-deoxy-D-manno-octulosonic-acid transferase: IT6_08765.
8. 3-Deoxy-D-manno-octulosonyl-lipid IV(A) => KDO2-lipid IVA. 3-Deoxy-D-manno-octulosonyl-lipid IV(A) + CMP-3-deoxy-D-manno-octulosonate <=> KDO2-lipid IVA + CMP (R05074, EC 2.4.99.13). Catalysed by 3-deoxy-D-manno-octulosonic-acid transferase: IT6_08765.
9. KDO2-lipid IVA => Lauroyl-KDO2-lipid IV(A). Reaction R05146. No gene is listed for this step.
10. Lauroyl-KDO2-lipid IV(A) => KDO2-lipid A. Reaction R05075. No gene is listed for this step.

Further reactions:
* Lipid IVB => Deacyl-lipid IVB. Lipid IVB + H2O <=> Deacyl-lipid IVB + (R)-3-Hydroxymyristic acid (R12198, EC 3.1.1.-). Catalysed by lipid A 3-O-deacylase: IT6_05770.
* 2,3,2'3'-Tetrakis(3-hydroxytetradecanoyl)-D-glucosaminyl-1,6-beta-D-glucosamine 1,4'-bisphosphate => Deacyl-lipid IVA. 2,3,2'3'-Tetrakis(3-hydroxytetradecanoyl)-D-glucosaminyl-1,6-beta-D-glucosamine 1,4'-bisphosphate + H2O <=> Deacyl-lipid IVA + (R)-3-Hydroxymyristic acid (R12199, EC 3.1.1.-). Catalysed by lipid A 3-O-deacylase: IT6_05770.
* D-Arabinose 5-phosphate => 3-Deoxy-D-manno-octulosonate 8-phosphate. 3-Deoxy-D-manno-octulosonate 8-phosphate + Orthophosphate <=> Phosphoenolpyruvate + D-Arabinose 5-phosphate + H2O (R03254, EC 2.5.1.55). Catalysed by 2-dehydro-3-deoxyphosphooctonate aldolase (KDO 8-P synthase): kdsA (IT6_01845).
* 3-Deoxy-D-manno-octulosonate => CMP-3-deoxy-D-manno-octulosonate. CTP + 3-Deoxy-D-manno-octulosonate <=> Diphosphate + CMP-3-deoxy-D-manno-octulosonate (R03351, EC 2.7.7.38). Catalysed by 3-deoxy-manno-octulosonate cytidylyltransferase (CMP-KDO synthetase): kdsB (IT6_01835).
* Sedoheptulose 7-phosphate <=> D-glycero-beta-D-manno-Heptose 7-phosphate (R05645, EC 5.3.1.28). Catalysed by D-sedoheptulose 7-phosphate isomerase: IT6_09160.
* D-glycero-beta-D-manno-Heptose 7-phosphate => D-glycero-beta-D-manno-Heptose 1,7-bisphosphate. ATP + D-glycero-beta-D-manno-Heptose 7-phosphate <=> ADP + D-glycero-beta-D-manno-Heptose 1,7-bisphosphate (R05646, EC 2.7.1.167). Catalysed by D-glycero-beta-D-manno-heptose-7-phosphate kinase: IT6_01825.
* D-glycero-beta-D-manno-Heptose 1,7-bisphosphate => D-glycero-beta-D-manno-Heptose 1-phosphate. D-glycero-beta-D-manno-Heptose 1,7-bisphosphate + H2O <=> D-glycero-beta-D-manno-Heptose 1-phosphate + Orthophosphate (R05647, EC 3.1.3.82). Catalysed by D-glycero-D-manno-heptose 1,7-bisphosphate phosphatase: IT6_01830.
* D-glycero-beta-D-manno-Heptose 1-phosphate => ADP-D-glycero-beta-D-manno-heptose. ATP + D-glycero-beta-D-manno-Heptose 1-phosphate <=> Diphosphate + ADP-D-glycero-beta-D-manno-heptose (R05644, EC 2.7.7.70). Catalysed by D-glycero-beta-D-manno-heptose 1-phosphate adenylyltransferase: IT6_02420.
* ADP-D-glycero-beta-D-manno-heptose <=> ADP-L-glycero-beta-D-manno-heptose (R05176, EC 5.1.3.20). Catalysed by ADP-L-glycero-D-manno-heptose 6-epimerase: rfaD (IT6_08325).
* Sedoheptulose 7-phosphate <=> D-glycero-alpha-D-manno-Heptose 7-phosphate (R09769, EC 5.3.1.28). Catalysed by D-sedoheptulose 7-phosphate isomerase: IT6_09160.
* D-glycero-alpha-D-manno-Heptose 1,7-bisphosphate => D-glycero-alpha-D-manno-Heptose 1-phosphate. D-glycero-alpha-D-manno-Heptose 1,7-bisphosphate + H2O <=> D-glycero-alpha-D-manno-Heptose 1-phosphate + Orthophosphate (R09771, EC 3.1.3.83). Catalysed by D-glycero-D-manno-heptose 1,7-bisphosphate phosphatase: IT6_01830.
* D-Arabinose 5-phosphate <=> D-Ribulose 5-phosphate (R01530, EC 5.3.1.13). Catalysed by arabinose-5-phosphate isomerase: IT6_03410.
* 3-Deoxy-D-manno-octulosonyl-lipid IV(A) + CMP-3-deoxy-D-manno-octulosonate <=> Di[3-deoxy-D-manno-octulosonyl]-lipid IV(A) + CMP (R06285, EC 2.4.99.13). Catalysed by 3-deoxy-D-manno-octulosonic-acid transferase: IT6_08765.

Other genes on the map:
* IT6_07365: glycosyltransferase family 9 protein [K02841; EC 2.4.99.23]
* waaF (IT6_04295): lipopolysaccharide heptosyltransferase II [K02843; EC 2.4.99.24]
* IT6_01795: glycosyltransferase family 9 protein [K02849; EC 2.4.99.25]
* IT6_08640: glycosyltransferase family 4 protein [K02844; EC 2.4.1.-]

Compounds on the reference map, across all species:
UDP-N-acetyl-alpha-D-glucosamine; D-Ribulose 5-phosphate; Acyl-carrier protein; D-Arabinose 5-phosphate; 3-Deoxy-D-manno-octulosonate; Octadecanoyl-[acyl-carrier protein]; CMP-3-deoxy-D-manno-octulosonate; 3-Deoxy-D-manno-octulosonate 8-phosphate; UDP-2,3-bis(3-hydroxytetradecanoyl)glucosamine; UDP-3-O-(3-hydroxytetradecanoyl)-N-acetylglucosamine; Lipid X; 2,3,2'3'-Tetrakis(3-hydroxytetradecanoyl)-D-glucosaminyl-1,6-beta-D-glucosamine 1,4'-bisphosphate; Lipid A disaccharide; Dodecanoyl-[acyl-carrier protein]; Sedoheptulose 7-phosphate; Tetradecanoyl-[acp]; UDP-3-O-(3-hydroxytetradecanoyl)-D-glucosamine; 3-Deoxy-D-manno-octulosonyl-lipid IV(A); KDO2-lipid IVA; KDO2-lipid A; Lauroyl-KDO2-lipid IV(A); ADP-D-glycero-beta-D-manno-heptose; ADP-L-glycero-beta-D-manno-heptose; D-glycero-beta-D-manno-Heptose 7-phosphate; D-glycero-beta-D-manno-Heptose 1-phosphate; D-glycero-beta-D-manno-Heptose 1,7-bisphosphate; 4-O-Phospho-alpha-Kdo-(2->6)-lipid IVA; D-glycero-alpha-D-manno-Heptose 7-phosphate; D-glycero-alpha-D-manno-Heptose 1,7-bisphosphate; D-glycero-alpha-D-manno-Heptose 1-phosphate; GDP-D-glycero-alpha-D-manno-heptose; Lipid IIA; alpha-Kdo-(2->4)-alpha-Kdo-(2->6)-[4-P-L-Ara4N]-lipid A; (9Z)-Hexadec-9-enoyl-KDO2-lipid IV(A); KDO2-lipid A 1-diphosphate; PEtN-KDO2-lipid A; KDO2-lipid A 1-(2-aminoethyl diphosphate); KDO2-lipid A 1,4'-bis(2-aminoethyl diphosphate); Lipid IVB; Deacyl-lipid IVB; Deacyl-lipid IVA; H. pylori KDO2-lipid A; Palmitoleoyl-myristoyl-KDO2-lipid A; 3'-O-Deacylated KDO2-lipid A; C16-KDO2-lipid A; 1-Dephospho-KDO2-lipid A; 1-PEtN-KDO2-lipid A; 1-PEtN-KDO-lipid A; 4'-Dephosphorylated 1-PEtN-KDO-lipid A; H. pylori KDO-lipid A; Stearoyl-KDO2-lipid IVA; Lipid IIB; (S)-2-Hydroxymyristate-modified lipid A; H. pylori KDO2-lipid IVA

Related pathways:
* Pentose phosphate pathway; Amino sugar and nucleotide sugar metabolism
